Pathway: Purine metabolism - Lentzea sp. JNUCC 0626
KEGG pathway lent00230
Organism: Lentzea sp. JNUCC 0626 (Prokaryotes > Bacteria > Actinomycetota > Lentzea)
The steps and any description are KEGG's general ones. This genome's genes are matched to them by orthology.
Only part of this genome's gene assignments is listed here.
Class: Metabolism > Nucleotide metabolism

Guanine ribonucleotide biosynthesis, IMP => GDP,GTP (module M00050, partly present)
1. IMP => Xanthosine 5'-phosphate. IMP + NAD+ + H2O <=> Xanthosine 5'-phosphate + NADH + H+ (R01130, EC 1.1.1.205). Catalysed by IMP dehydrogenase: guaB (JNUCC0626_37315).
2. Xanthosine 5'-phosphate => GMP. ATP + Xanthosine 5'-phosphate + Ammonia <=> AMP + Diphosphate + GMP (R01230, EC 6.3.5.2). Catalysed by GMP synthase (glutamine-hydrolysing): guaA (JNUCC0626_37370). Alternatively: ATP + Xanthosine 5'-phosphate + L-Glutamine + H2O <=> AMP + Diphosphate + GMP + L-Glutamate (R01231, EC 6.3.5.2). Catalysed by GMP synthase (glutamine-hydrolysing): guaA.
3. GMP <=> GDP. Reaction R00332.
4. GDP <=> GTP. ATP + GDP <=> ADP + GTP (R00330, EC 2.7.4.6). Catalysed by nucleoside-diphosphate kinase: ndk (JNUCC0626_24510).

Adenine ribonucleotide biosynthesis, IMP => ADP,ATP (module M00049, partly present)
1. IMP => N6-(1,2-Dicarboxyethyl)-AMP. Reaction R01135.
2. N6-(1,2-Dicarboxyethyl)-AMP => AMP. N6-(1,2-Dicarboxyethyl)-AMP <=> Fumarate + AMP (R01083, EC 4.3.2.2). Catalysed by adenylosuccinate lyase: purB (JNUCC0626_34905).
3. AMP <=> ADP. Reaction R00127 or R00333.
4. ADP <=> ATP. ATP + NDP <=> ADP + Nucleoside triphosphate (R00331, EC 2.7.4.6). Catalysed by nucleoside-diphosphate kinase: ndk.

Further reactions
* 5-Phospho-alpha-D-ribose 1-diphosphate + L-Glutamine => 5-Phosphoribosylamine. 5-Phosphoribosylamine + Diphosphate + L-Glutamate <=> L-Glutamine + 5-Phospho-alpha-D-ribose 1-diphosphate + H2O (R01072, EC 2.4.2.14). Catalysed by amidophosphoribosyltransferase: purF (JNUCC0626_35080).
* 5'-Phosphoribosyl-N-formylglycinamide => 2-(Formamido)-N1-(5'-phosphoribosyl)acetamidine. ATP + 5'-Phosphoribosyl-N-formylglycinamide + L-Glutamine + H2O <=> ADP + Orthophosphate + 2-(Formamido)-N1-(5'-phosphoribosyl)acetamidine + L-Glutamate (R04463, EC 6.3.5.3). Catalysed by phosphoribosylformylglycinamidine synthase subunit PurL: purL (JNUCC0626_34960).
* 2-(Formamido)-N1-(5'-phosphoribosyl)acetamidine => Aminoimidazole ribotide. ATP + 2-(Formamido)-N1-(5'-phosphoribosyl)acetamidine <=> ADP + Orthophosphate + Aminoimidazole ribotide (R04208, EC 6.3.3.1). Catalysed by phosphoribosylformylglycinamidine cyclo-ligase: purM (JNUCC0626_35085).
* 1-(5'-Phosphoribosyl)-5-amino-4-(N-succinocarboxamide)-imidazole <=> 1-(5'-Phosphoribosyl)-5-amino-4-imidazolecarboxamide. 1-(5'-Phosphoribosyl)-5-amino-4-(N-succinocarboxamide)-imidazole <=> Fumarate + 1-(5'-Phosphoribosyl)-5-amino-4-imidazolecarboxamide (R04559, EC 4.3.2.2). Catalysed by adenylosuccinate lyase: purB.
* Allantoate <=> Urea. Allantoate + H2O <=> (S)-Ureidoglycolate + Urea (R02422, EC 3.5.3.4). Catalysed by allantoicase: alc (JNUCC0626_41875).
* Hypoxanthine => IMP. IMP + Diphosphate <=> Hypoxanthine + 5-Phospho-alpha-D-ribose 1-diphosphate (R01132, EC 2.4.2.8). Catalysed by hypoxanthine phosphoribosyltransferase: hpt (JNUCC0626_31220).
* dADP <=> dATP. ATP + dADP <=> ADP + dATP (R01137, EC 2.7.4.6). Catalysed by nucleoside-diphosphate kinase: ndk.
* Xanthine => Xanthosine 5'-phosphate. Xanthosine 5'-phosphate + Diphosphate <=> Xanthine + 5-Phospho-alpha-D-ribose 1-diphosphate (R02142, EC 2.4.2.8). Catalysed by hypoxanthine phosphoribosyltransferase: hpt.
* Guanine => GMP. GMP + Diphosphate <=> Guanine + 5-Phospho-alpha-D-ribose 1-diphosphate (R01229, EC 2.4.2.8). Catalysed by hypoxanthine phosphoribosyltransferase: hpt.
* dGDP <=> dGTP. ATP + dGDP <=> ADP + dGTP (R01857, EC 2.7.4.6). Catalysed by nucleoside-diphosphate kinase: ndk.
* N6-Succino-2-amino-2'-deoxyadenylate => dZMP. N6-Succino-2-amino-2'-deoxyadenylate <=> dZMP + Fumarate (R12851, EC 4.3.2.2). Catalysed by adenylosuccinate lyase: purB.
* dZDP => dZTP. dZDP + ATP <=> dZTP + ADP (R12853, EC 2.7.4.6). Catalysed by nucleoside-diphosphate kinase: ndk.
* IDP <=> ITP. ATP + IDP <=> ADP + ITP (R00722, EC 2.7.4.6). Catalysed by nucleoside-diphosphate kinase: ndk.
* dIDP <=> dITP. ATP + dIDP <=> ADP + dITP (R03530, EC 2.7.4.6). Catalysed by nucleoside-diphosphate kinase: ndk.
* Sulfate => Adenylyl sulfate. ATP + Sulfate <=> Diphosphate + Adenylyl sulfate (R00529, EC 2.7.7.4). Catalysed by sulfate adenylyltransferase subunit 2: cysD (JNUCC0626_24075).

Modules complete in this genome
* De novo purine biosynthesis, PRPP + glutamine => IMP (M00048)
